Tetrahydrofolate interconversion in Bombus impatiens

Class: One-carbon metabolism. Proteins placed by automatic annotation (unreviewed entries).

Member: glycine hydroxymethyltransferase (EC 2.1.2.1). Genes: LOC100741844 (A0A6P8LX71)
  (6R)-5,10-methylene-5,6,7,8-tetrahydrofolate + glycine + H2O = (6S)-5,6,7,8-tetrahydrofolate + L-serine [RHEA:15481]
Member: methylenetetrahydrofolate dehydrogenase (NADP(+)) (EC 1.5.1.5); methenyltetrahydrofolate cyclohydrolase (EC 3.5.4.9); formate--tetrahydrofolate ligase (EC 6.3.4.3). Genes: LOC100741383 (A0A6P3UTJ7)
  (6R)-5,10-methylene-5,6,7,8-tetrahydrofolate + NADP(+) = (6R)-5,10-methenyltetrahydrofolate + NADPH [RHEA:22812]
  (6R)-5,10-methenyltetrahydrofolate + H2O = (6R)-10-formyltetrahydrofolate + H(+) [RHEA:23700]
  (6S)-5,6,7,8-tetrahydrofolate + formate + ATP = (6R)-10-formyltetrahydrofolate + ADP + phosphate [RHEA:20221]
Member: methenyltetrahydrofolate cyclohydrolase (EC 3.5.4.9); methylenetetrahydrofolate dehydrogenase (NADP(+)) (EC 1.5.1.5); formate--tetrahydrofolate ligase (EC 6.3.4.3). Genes: LOC100741383 (A0A6P3DQX0)
  (6R)-5,10-methenyltetrahydrofolate + H2O = (6R)-10-formyltetrahydrofolate + H(+) [RHEA:23700]
  (6R)-5,10-methylene-5,6,7,8-tetrahydrofolate + NADP(+) = (6R)-5,10-methenyltetrahydrofolate + NADPH [RHEA:22812]
  (6S)-5,6,7,8-tetrahydrofolate + formate + ATP = (6R)-10-formyltetrahydrofolate + ADP + phosphate [RHEA:20221]
Other members. Genes: LOC100748829 (A0A6P8LZV4)
